Organism: Lactuca sativa
Source: MapMan bin assignment (PLAZA 5.0)

Genes assigned to this bin (1):
- Lsat_1_v5_gn_7_34720

MapMan bin: RNA processing > RNA surveillance > exosome complex > associated co-factor activities > SUPERKILLER (SKI) regulation complex > component SKI8/VIP3
Identifier: 16.4.1.2.6.3
Parent bin: RNA processing > RNA surveillance > exosome complex > associated co-factor activities > SUPERKILLER (SKI) regulation complex
